S-adenosyl-L-methionine biosynthesis in Paraglaciecola psychrophila 170

Class: Amino-acid biosynthesis. Proteins placed by automatic annotation (unreviewed entries).

Sub-pathway: S-adenosyl-L-methionine from L-methionine
Step 1 of 1: methionine adenosyltransferase (EC 2.5.1.6). Genes: metK (C427_1510, K6Z3T7)
  L-methionine + ATP + H2O = S-adenosyl-L-methionine + phosphate + diphosphate [RHEA:21080]
